# Chloroalkane and chloroalkene degradation - Delftia sp. Cs1-4
KEGG pathway del00625
Organism: Delftia sp. Cs1-4 (Prokaryotes > Bacteria > Betaproteobacteria > Delftia)
The steps and any description are KEGG's general ones. This genome's genes are matched to them by orthology.
Class: Metabolism > Xenobiotics biodegradation and metabolism

Reactions
* 1,2-Dichloroethane => 2-Chloroethanol. 1,2-Dichloroethane + H2O <=> 2-Chloroethanol + Hydrochloric acid (R05284, EC 3.8.1.5). Catalysed by haloalkane dehalogenase: DelCs14_2045.
* Chloroacetaldehyde => Chloroacetic acid. Chloroacetaldehyde + NAD+ + H2O <=> Chloroacetic acid + NADH + H+ (R05286, EC 1.2.1.3). Catalysed by aldehyde dehydrogenase (NAD+): DelCs14_0339, DelCs14_1969.
* Chloroacetic acid => Glycolate. Chloroacetic acid + H2O <=> Glycolate + Hydrochloric acid (R05287, EC 3.8.1.3). Catalysed by haloacetate dehalogenase: DelCs14_2568.
* trans-1,3-Dichloropropene => trans-3-Chloro-2-propene-1-ol. trans-1,3-Dichloropropene + H2O <=> trans-3-Chloro-2-propene-1-ol + Hydrochloric acid (R05367, EC 3.8.1.5). Catalysed by haloalkane dehalogenase: DelCs14_2045.
* trans-3-Chloro-2-propene-1-ol => trans-3-Chloroallyl aldehyde. trans-3-Chloro-2-propene-1-ol + NAD+ <=> trans-3-Chloroallyl aldehyde + NADH + H+ (R05233, EC 1.1.1.1). Catalysed by S-(hydroxymethyl)glutathione dehydrogenase / alcohol dehydrogenase: DelCs14_4242; alcohol dehydrogenase, propanol-preferring: DelCs14_3864.
* trans-3-Chloroallyl aldehyde => trans-3-Chloroacrylic acid. trans-3-Chloroallyl aldehyde + H2O <=> trans-3-Chloroacrylic acid + 2 H+ (R05237, EC 1.2.1.3). Catalysed by aldehyde dehydrogenase (NAD+): DelCs14_0339, DelCs14_1969.
* cis-1,3-Dichloropropene => cis-3-Chloro-2-propene-1-ol. cis-1,3-Dichloropropene + H2O <=> cis-3-Chloro-2-propene-1-ol + Hydrochloric acid (R05368, EC 3.8.1.5). Catalysed by haloalkane dehalogenase: DelCs14_2045.
* cis-3-Chloro-2-propene-1-ol => cis-3-Chloroallyl aldehyde. cis-3-Chloro-2-propene-1-ol + NAD+ <=> cis-3-Chloroallyl aldehyde + NADH + H+ (R05234, EC 1.1.1.1). Catalysed by S-(hydroxymethyl)glutathione dehydrogenase / alcohol dehydrogenase: DelCs14_4242; alcohol dehydrogenase, propanol-preferring: DelCs14_3864.
* cis-3-Chloroallyl aldehyde => cis-3-Chloroacrylic acid. cis-3-Chloroallyl aldehyde + H2O <=> cis-3-Chloroacrylic acid + 2 H+ (R05238, EC 1.2.1.3). Catalysed by aldehyde dehydrogenase (NAD+): DelCs14_0339, DelCs14_1969.
